Pathway: Streptomycin biosynthesis - Microvirga ossetica
KEGG pathway moc00521
Organism: Microvirga ossetica (Prokaryotes > Bacteria > Alphaproteobacteria > Microvirga)
The steps and any description are KEGG's general ones. This genome's genes are matched to them by orthology.
Class: Metabolism > Biosynthesis of other secondary metabolites

Streptomycin is an aminocyclitol-aminoglycoside antibiotic produced by Streptomyces griseus. Streptomycin consists of aminocyclitol (streptidine), 6-deoxyhexose (streptose), and N-methyl-L-glucosamine moieties, which are formed by independent biosynthetic pathways. All of the moieties are derived from D-glucose. The streptidine moiety is synthesized via myo-inositol, which is then oxidized at C-1 and transaminated to give scyllo-inosamine. After phosphorylation, the compound is transamidinated by arginine. The same procedure is repeated at the C-3 position. The streptose moiety is made from D-glucose via a dTDP-glucose pathway. The exact biosynthetic route for the N-methyl-L-glucosamine moiety is unknown, though the biosynthetic gene cluster have been proposed.

dTDP-L-Rha biosynthesis, Glc-1P => dTDP-L-Rha (module M00793, complete in this genome)
1) D-Glucose 1-phosphate => dTDP-glucose. dTTP + D-Glucose 1-phosphate <=> Diphosphate + dTDP-glucose (R02328, EC 2.7.7.24). Catalysed by glucose-1-phosphate thymidylyltransferase: BB934_05290, BB934_15970.
2) dTDP-glucose => dTDP-4-oxo-6-deoxy-D-glucose. dTDP-glucose <=> dTDP-4-oxo-6-deoxy-D-glucose + H2O (R06513, EC 4.2.1.46). Catalysed by dTDP-glucose 4,6-dehydratase: BB934_05300, BB934_15960.
3) dTDP-4-oxo-6-deoxy-D-glucose <=> dTDP-4-dehydro-beta-L-rhamnose (R06514, EC 5.1.3.13). Catalysed by dTDP-4-dehydrorhamnose 3,5-epimerase: BB934_05295, BB934_15955.
4) dTDP-4-dehydro-beta-L-rhamnose => dTDP-L-rhamnose. dTDP-L-rhamnose + NADP+ <=> dTDP-4-dehydro-beta-L-rhamnose + NADPH + H+ (R02777, EC 1.1.1.133). Catalysed by dTDP-4-dehydrorhamnose reductase: BB934_15965, BB934_08065.

Further reactions
  D-Glucose 1-phosphate <=> D-Glucose 6-phosphate (R08639, EC 5.4.2.2). Catalysed by phosphoglucomutase: BB934_10370.
  1D-myo-Inositol 3-phosphate => myo-Inositol. 1D-myo-Inositol 3-phosphate + H2O <=> myo-Inositol + Orthophosphate (R01187, EC 3.1.3.25). Catalysed by myo-inositol-1(or 4)-monophosphatase: BB934_06590, BB934_02480, BB934_07210, BB934_08805.
  myo-Inositol => 2,4,6/3,5-Pentahydroxycyclohexanone. myo-Inositol + NAD+ <=> 2,4,6/3,5-Pentahydroxycyclohexanone + NADH + H+ (R01183, EC 1.1.1.18). Catalysed by myo-inositol 2-dehydrogenase / D-chiro-inositol 1-dehydrogenase: BB934_21430, BB934_02660, BB934_10825, BB934_02615.
  D-Glucose => D-Glucose 6-phosphate. ATP + D-Glucose <=> ADP + D-Glucose 6-phosphate (R00299, EC 2.7.1.2). Catalysed by glucokinase: BB934_15020.

Compounds on the reference map, across all species
D-Glucose; D-Glucose 6-phosphate; D-Glucose 1-phosphate; myo-Inositol; Streptomycin; dTDP-4-dehydro-beta-L-rhamnose; 2,4,6/3,5-Pentahydroxycyclohexanone; dTDP-glucose; Streptidine 6-phosphate; Streptomycin 6-phosphate; 1-Amino-1-deoxy-scyllo-inositol; Dihydrostreptomycin 6-phosphate; 1-Amino-1-deoxy-scyllo-inositol 4-phosphate; 1-Guanidino-1-deoxy-scyllo-inositol 4-phosphate; 1D-1-Guanidino-3-amino-1,3-dideoxy-scyllo-inositol; dTDP-L-rhamnose; dTDP-L-dihydrostreptose; 1D-myo-Inositol 3-phosphate; 1-Guanidino-1-deoxy-scyllo-inositol; 1D-1-Guanidino-1-deoxy-3-dehydro-scyllo-inositol; O-(1->4)-alpha-L-Dihydrostreptosyl-streptidine 6-phosphate; NDP-N-methyl-L-glucosamine; N1-Amidinostreptamine 6-phosphate; dTDP-4-oxo-6-deoxy-D-glucose

Modules complete in this genome
  dTDP-L-Rha biosynthesis, Glc-1P => dTDP-L-Rha (M00793)

Related pathways
  Polyketide sugar unit biosynthesis
